L-histidine biosynthesis in Bacillus benzoevorans

Class: Amino-acid biosynthesis. Proteins placed by automatic annotation (unreviewed entries).

Sub-pathway: L-histidine from 5-phospho-alpha-D-ribose 1-diphosphate
Step 1 of 9: ATP phosphoribosyltransferase (EC 2.4.2.17). Genes: hisG (HNR53_001711, A0A7X0HT29)
  1-(5-phospho-beta-D-ribosyl)-ATP + diphosphate = 5-phospho-alpha-D-ribose 1-diphosphate + ATP [RHEA:18473]
Step 2 of 9: phosphoribosyl-ATP diphosphatase (EC 3.6.1.31). Genes: hisE (HNR53_001703, A0A7X0LV03)
  1-(5-phospho-beta-D-ribosyl)-ATP + H2O = 1-(5-phospho-beta-D-ribosyl)-5'-AMP + diphosphate + H(+) [RHEA:22828]
Step 3 of 9: phosphoribosyl-AMP cyclohydrolase (EC 3.5.4.19); phosphoribosyl-ATP diphosphatase (EC 3.6.1.31). Genes: hisI (HNR53_001705, A0A7X0HQJ1)
  1-(5-phospho-beta-D-ribosyl)-5'-AMP + H2O = 1-(5-phospho-beta-D-ribosyl)-5-[(5-phospho-beta-D-ribosylamino)methylideneamino]imidazole-4-carboxamide [RHEA:20049]
  1-(5-phospho-beta-D-ribosyl)-ATP + H2O = 1-(5-phospho-beta-D-ribosyl)-5'-AMP + diphosphate + H(+) [RHEA:22828]
Step 4 of 9: 1-(5-phosphoribosyl)-5-[(5-phosphoribosylamino)methylideneamino]imidazole-4-carboxamide isomerase (EC 5.3.1.16). Genes: hisA (HNR53_001707, A0A7X0HSJ1)
  1-(5-phospho-beta-D-ribosyl)-5-[(5-phospho-beta-D-ribosylamino)methylideneamino]imidazole-4-carboxamide = 5-[(5-phospho-1-deoxy-D-ribulos-1-ylimino)methylamino]-1-(5-phospho-beta-D-ribosyl)imidazole-4-carboxamide [RHEA:15469]
Step 5 of 9: imidazole glycerol-phosphate synthase (EC 4.3.2.10). Genes: hisF (HNR53_001706, A0A7X0HQX5)
  5-[(5-phospho-1-deoxy-D-ribulos-1-ylimino)methylamino]-1-(5-phospho-beta-D-ribosyl)imidazole-4-carboxamide + L-glutamine = D-erythro-1-(imidazol-4-yl)glycerol 3-phosphate + 5-amino-1-(5-phospho-beta-D-ribosyl)imidazole-4-carboxamide + L-glutamate + H(+) [RHEA:24793]
Step 5 of 9: imidazole glycerol-phosphate synthase (EC 4.3.2.10); glutaminase (EC 3.5.1.2). Genes: hisH (HNR53_001708, A0A7X0HQN4)
  5-[(5-phospho-1-deoxy-D-ribulos-1-ylimino)methylamino]-1-(5-phospho-beta-D-ribosyl)imidazole-4-carboxamide + L-glutamine = D-erythro-1-(imidazol-4-yl)glycerol 3-phosphate + 5-amino-1-(5-phospho-beta-D-ribosyl)imidazole-4-carboxamide + L-glutamate + H(+) [RHEA:24793]
  L-glutamine + H2O = L-glutamate + NH4(+) [RHEA:15889]
Step 6 of 9: imidazoleglycerol-phosphate dehydratase (EC 4.2.1.19). Genes: hisB (HNR53_001709, A0A7X0HQK4)
  D-erythro-1-(imidazol-4-yl)glycerol 3-phosphate = 3-(imidazol-4-yl)-2-oxopropyl phosphate + H2O [RHEA:11040]
Step 7 of 9: histidinol-phosphate transaminase (EC 2.6.1.9). Genes: hisC (HNR53_001304, A0A7X0HS53)
  L-histidinol phosphate + 2-oxoglutarate = 3-(imidazol-4-yl)-2-oxopropyl phosphate + L-glutamate [RHEA:23744]
Step 8 of 9: histidinol-phosphatase (EC 3.1.3.15). Genes: HNR53_002349 (A0A7X0LWT6)
  L-histidinol phosphate + H2O = L-histidinol + phosphate [RHEA:14465]
Step 9 of 9: histidinol dehydrogenase (EC 1.1.1.23). Genes: hisD (HNR53_001710, A0A7X0HSV6)
  L-histidinol + 2 NAD(+) + H2O = L-histidine + 2 NADH + 3 H(+) [RHEA:20641]

Not placed at a step:
Other members. Genes: hisZ (HNR53_001712, A0A7X0HQJ8)
